# Lysine degradation - Clostridium argentinense
KEGG pathway carg00310
Organism: Clostridium argentinense (Prokaryotes > Bacteria > Clostridia > Clostridium)
Derived from the reference map by orthology, which does not show that the pathway is active here.
Class: Metabolism > Amino acid metabolism

## Reactions
* Acetoacetyl-CoA => Acetyl-CoA. 2 Acetyl-CoA <=> CoA + Acetoacetyl-CoA (R00238, EC 2.3.1.9). Catalysed by acetyl-CoA C-acetyltransferase: RSJ17_07515.
* Enzyme N6-(dihydrolipoyl)lysine => Enzyme N6-(lipoyl)lysine. Enzyme N6-(dihydrolipoyl)lysine + NAD+ <=> Enzyme N6-(lipoyl)lysine + NADH + H+ (R07618, EC 1.8.1.4). Catalysed by dihydrolipoyl dehydrogenase: RSJ17_08750.
* L-Lysine <=> (3S)-3,6-Diaminohexanoate (R00461, EC 5.4.3.2). Catalysed by lysine 2,3-aminomutase: RSJ17_19905.
* (3S)-3,6-Diaminohexanoate <=> (3S,5S)-3,5-Diaminohexanoate (R03275, EC 5.4.3.3). Catalysed by beta-lysine 5,6-aminomutase alpha subunit: RSJ17_19890; beta-lysine 5,6-aminomutase beta subunit: RSJ17_19885.
* (3S,5S)-3,5-Diaminohexanoate <=> (S)-5-Amino-3-oxohexanoic acid. (3S,5S)-3,5-Diaminohexanoate + H2O + NAD+ <=> (S)-5-Amino-3-oxohexanoic acid + Ammonia + NADH + H+ (R03349, EC 1.4.1.11). Catalysed by L-erythro-3,5-diaminohexanoate dehydrogenase: RSJ17_19910.
* (S)-5-Amino-3-oxohexanoic acid => Acetoacetate + L-3-Aminobutyryl-CoA. (S)-5-Amino-3-oxohexanoic acid + Acetyl-CoA <=> L-3-Aminobutyryl-CoA + Acetoacetate (R10564, EC 2.3.1.247). Catalysed by 3-keto-5-aminohexanoate cleavage enzyme: RSJ17_19915.
* L-3-Aminobutyryl-CoA => Crotonoyl-CoA. L-3-Aminobutyryl-CoA <=> Crotonoyl-CoA + Ammonia (R03030, EC 4.3.1.14). Catalysed by 3-aminobutyryl-CoA ammonia-lyase: RSJ17_19920.
* Acetoacetate + Butanoyl-CoA => Acetoacetyl-CoA. Butanoyl-CoA + Acetoacetate <=> Butanoic acid + Acetoacetyl-CoA (R01365, EC 2.8.3.9). Catalysed by acetate CoA/acetoacetate CoA-transferase alpha subunit: RSJ17_05335; acetate CoA/acetoacetate CoA-transferase beta subunit: RSJ17_05330.
* D-Lysine <=> (2R,5S)-2,5-Diaminohexanoate (R02852, EC 5.4.3.3). Catalysed by beta-lysine 5,6-aminomutase alpha subunit: RSJ17_19890; beta-lysine 5,6-aminomutase beta subunit: RSJ17_19885.
* (2R,5S)-2,5-Diaminohexanoate <=> 2-Amino-5-oxohexanoate. (2R,5S)-2,5-Diaminohexanoate + H2O + NAD+ <=> 2-Amino-5-oxohexanoate + Ammonia + NADH + H+ (R04687, EC 1.4.1.12). Catalysed by 2,4-diaminopentanoate dehydrogenase: RSJ17_08675.
* (2R,5S)-2,5-Diaminohexanoate <=> 2-Amino-5-oxohexanoate. (2R,5S)-2,5-Diaminohexanoate + H2O + NADP+ <=> 2-Amino-5-oxohexanoate + Ammonia + NADPH + H+ (R04688, EC 1.4.1.12). Catalysed by 2,4-diaminopentanoate dehydrogenase: RSJ17_08675.
* 4-Trimethylammoniobutanal => 4-Trimethylammoniobutanoate. 4-Trimethylammoniobutanal + NAD+ + H2O <=> 4-Trimethylammoniobutanoate + NADH + H+ (R03283, EC 1.2.1.3). Catalysed by aldehyde dehydrogenase (NAD+): RSJ17_03050.
